Organism: Tepidimonas alkaliphilus. Proteins placed by automatic annotation (unreviewed entries).

Sub-pathway: pyridoxine 5'-phosphate from D-erythrose 4-phosphate
Step 3 of 5: phosphoserine transaminase (EC 2.6.1.52). Genes: serC (Talka_02195, A0A554W469)
  O-phospho-L-serine + 2-oxoglutarate = 3-phosphooxypyruvate + L-glutamate [RHEA:14329]
  4-(phosphooxy)-L-threonine + 2-oxoglutarate = (R)-3-hydroxy-2-oxo-4-phosphooxybutanoate + L-glutamate [RHEA:16573]
Step 5 of 5: pyridoxine 5'-phosphate synthase (EC 2.6.99.2). Genes: pdxJ (Talka_01988, A0A554W539)
  3-amino-2-oxopropyl phosphate + 1-deoxy-D-xylulose 5-phosphate = pyridoxine 5'-phosphate + phosphate + 2 H2O + H(+) [RHEA:15265]

Pathway: pyridoxine 5'-phosphate biosynthesis (cofactor biosynthesis) in Tepidimonas alkaliphilus.
